Chromatin organisation > organelle machinery > plastid nucleoid-associated activities
Erigeron canadensis, MapMan bin assignment (PLAZA 5.0)

Identifier: 12.6.2
Parent bin: Chromatin organisation > organelle machinery
Child terms with annotated genes: Chromatin organisation > organelle machinery > plastid nucleoid-associated activities > DNA-binding factor (PEND) (2); Chromatin organisation > organelle machinery > plastid nucleoid-associated activities > regulatory protein (TCP34) (1)

Chromatin organisation > organelle machinery > plastid nucleoid-associated activities > DNA-binding factor (PEND) (2):
- ECA233G3433
- ECA238G3554

Chromatin organisation > organelle machinery > plastid nucleoid-associated activities > regulatory protein (TCP34) (1):
ECA233G5619
